One subsystem of Path2Models BMID000000141934, a genome-scale metabolic model of Candida tropicalis (strain ATCC MYA-3404 / T1): 3 reactions and 2 genes.
The model assigns no subsystems; reactions are grouped by the KEGG pathway of their KEGG reaction, so a group may be only a fragment of its pathway. Arrows are two-way because the pipeline did not curate directions.

- H2O + 2,5-dichloro-trans-dienelactone ⇌ H(+) + 2,5-dichloro-4-oxohex-2-enedioate(2-) in the intracellular. 4-carboxymethylenebut-2-en-4-olide lactonohydrolase (EC 3.1.1.45), encoded by CTRG_04677.
- H(+) + 2,3,5-trichloro-cis,cis-muconate(2-) ⇌ dioxygen + 3,4,6-trichlorocatechol in the intracellular. catechol:oxygen 1,2-oxidoreductase (EC 1.13.11.1), encoded by CTRG_00171.
- H2O + cis-2-chloro-4-carboxylatomethylenebut-2-en-1,4-olide ⇌ H(+) + 2-chloromaleylacetate in the intracellular. R05511 (EC 3.1.1.45), encoded by CTRG_04677.

Subsystem: Chlorocyclohexane and chlorobenzene degradation